Organism: Pyrus bretschneideri
Source: PlantRegMap
Method: promoter motif matches that lie in conserved elements or pass the FunTFBS conservation filter

Targets with a functional binding site (FunTFBS) (9):
Pbr007398.1, Pbr008839.1, Pbr010040.2, Pbr012819.1, Pbr015265.1, Pbr018375.1, Pbr019790.1, Pbr025468.1, Pbr033635.1

Targets with a motif in a conserved element (14):
Pbr000185.1, Pbr010799.1, Pbr013564.1, Pbr014164.1, Pbr017836.1, Pbr020818.1, Pbr020896.1, Pbr024562.1, Pbr025956.1, Pbr032937.1, Pbr035093.1, Pbr037421.1, Pbr037883.1, Pbr042785.1

Regulon: Pbr039547.1 targets
